Target: Pygm
Organism: Mus musculus (translated from human by orthology)
Identifier: Q9WUB3
Protein name: Glycogen phosphorylase, muscle form

Regulation collected from pathway and interaction resources:
1. Phkg1 (Phosphorylase b kinase gamma catalytic chain, skeletal muscle/heart isoform) activates Pygm [HPRD, PhosphoPoint, PhosphoSite, SIGNOR, Wang, iPTMnet, phosphoELM; PMID 16083285, 75187414, 22225877]
2. Map3k3 (Mitogen-activated protein kinase kinase kinase 3) acts on Pygm [PhosphoPoint, SPIKE; PMID 14743216, 17145710]
3. Pygb (Glycogen phosphorylase, brain form) activates Pygm [Cui2007, HINT, HuRI, IntAct, Wang; PMID 33961781, 32296183]
4. Signalling regulators without a cited paper, each activates Pygm: Calm1, Calm4, Calm5, Calml3, Phka1, Phka2, Phkb [Wang]
5. Foxp3 (Forkhead box protein P3) regulates transcription of Pygm [HTRIdb; PMID 20554955]
6. Phosphorylation at Ser15 by Phkg1 [HPRD, KEA, PhosphoSite, SIGNOR, phosphoELM; PMID 16083285, 75187414, 22225877]
7. Binding partners, no direction known: Prkab2 [HuRI, IntAct; PMID 24722188, 25416956, 32296183]